N-acetylneuraminate degradation in Paenibacillus validus

Class: Amino-sugar metabolism. Proteins placed by automatic annotation (unreviewed entries).

Sub-pathway: D-fructose 6-phosphate from N-acetylneuraminate
Step 5 of 5: glucosamine-6-phosphate deaminase (EC 3.5.99.6). Genes: nagB (GNP93_21770, A0A7X2ZFB1)
  alpha-D-glucosamine 6-phosphate + H2O = beta-D-fructose 6-phosphate + NH4(+) [RHEA:12172]
